Glycosylphosphatidylinositol-anchor biosynthesis in Rippkaea orientalis PCC 8801

Class: Glycolipid biosynthesis. Proteins placed by automatic annotation (unreviewed entries).

Other members. Genes: PCC8801_1450 (B7K4P2)
